Organism: Thermacetogenium phaeum DSM 12270, genome GCF_000305935.1 (Clostridia); 9 of 11 orthologous groups of one pathway present.

- IlvB, Acetolactate synthase large subunit (COG0028; EC 2.2.1.6): TPH_RS09875 (WP_015051057.1, 555 aa)
  2 pyruvate + H(+) = (2S)-2-acetolactate + CO2
- IlvH, Acetolactate synthase small subunit (COG0440; EC 2.2.1.6): TPH_RS09870 (WP_015051056.1, 167 aa)
  2 pyruvate + H(+) = (2S)-2-acetolactate + CO2
- IlvC, Ketol-acid reductoisomerase (COG0059; EC 1.1.1.86): TPH_RS09865 (WP_015051055.1, 332 aa)
  (1) (2R)-2,3-dihydroxy-3-methylbutanoate + NADP(+) = (2S)-2-acetolactate + NADPH + H(+). (2) (2R,3R)-2,3-dihydroxy-3-methylpentanoate + NADP(+) = (S)-2-ethyl-2-hydroxy-3-oxobutanoate + NADPH + H(+)
- IlvD, Dihydroxyacid dehydratase (COG0129; EC 4.2.1.9): TPH_RS09880 (WP_049886180.1, 571 aa)
  (2R)-2,3-dihydroxy-3-methylbutanoate = 3-methyl-2-oxobutanoate + H2O
- LeuA, Isopropylmalate synthase (COG0119; EC 2.3.3.13): TPH_RS04375 (WP_015049983.1, 285 aa), TPH_RS04505 (WP_015050011.1, 382 aa), TPH_RS09840 (WP_015051050.1, 532 aa), TPH_RS09860 (WP_015051054.1, 508 aa)
  3-methyl-2-oxobutanoate + acetyl-CoA + H2O = (2S)-2-isopropylmalate + CoA + H(+)
- LeuC, 3-isopropylmalate dehydratase large subunit (COG0065; EC 4.2.1.33): TPH_RS04510 (WP_236608856.1, 414 aa), TPH_RS09855 (WP_015051053.1, 422 aa)
  (2R,3S)-3-isopropylmalate = (2S)-2-isopropylmalate
- LeuD, 3-isopropylmalate dehydratase small subunit (COG0066; EC 4.2.1.33): TPH_RS04515 (WP_015050013.1, 166 aa), TPH_RS09850 (WP_015051052.1, 166 aa)
  (2R,3S)-3-isopropylmalate = (2S)-2-isopropylmalate
- IlvE, Branched-chain amino acid aminotransferase (COG0115; EC 2.6.1.42): TPH_RS09885 (WP_015051059.1, 295 aa), TPH_RS10195 (WP_015051123.1, 277 aa)
  L-leucine + 2-oxoglutarate = 4-methyl-2-oxopentanoate + L-glutamate
- AspB, Alanine aminotransferase (COG0436; EC 2.6.1.2): TPH_RS07185 (WP_015050526.1, 391 aa), TPH_RS07530 (WP_015050594.1, 403 aa)
  L-alanine + 2-oxoglutarate = pyruvate + L-glutamate
Not found in this genome: IlvA (COG1171), TyrB (COG1448)

Pathway or system: Isoleucine, leucine, valine biosynthesis.
